MapMan bin: RNA processing > RNA modification > tRNA methylation > TRM9-TRM112 tRNA uridine-methyltransferase complex
Species: Brachypodium distachyon
Database: MapMan bin assignment (PLAZA 5.0)
Identifier: 16.5.7.4
Parent bin: RNA processing > RNA modification > tRNA methylation
Child terms with annotated genes: RNA processing > RNA modification > tRNA methylation > TRM9-TRM112 tRNA uridine-methyltransferase complex > component TRM9 (1); RNA processing > RNA modification > tRNA methylation > TRM9-TRM112 tRNA uridine-methyltransferase complex > component TRM112 (1)

RNA processing > RNA modification > tRNA methylation > TRM9-TRM112 tRNA uridine-methyltransferase complex > component TRM9 (1):
LOC100827681

RNA processing > RNA modification > tRNA methylation > TRM9-TRM112 tRNA uridine-methyltransferase complex > component TRM112 (1):
- LOC100825694 (multifunctional methyltransferase subunit TRM112 homolog A)
